Organism: Lentilactobacillus parabuchneri. Proteins placed by automatic annotation (unreviewed entries).

Sub-pathway: AMP from ADP
Step 1 of 1: adenylate kinase (EC 2.7.4.3). Genes: adk (FAM23169_01664, A0A1X1FDI8)
  AMP + ATP = 2 ADP [RHEA:12973]

Sub-pathway: AMP from adenine
Step 1 of 1: adenine phosphoribosyltransferase (EC 2.4.2.7). Genes: apt (FAM23169_00134, A0A1X1FHT1)
  AMP + diphosphate = 5-phospho-alpha-D-ribose 1-diphosphate + adenine [RHEA:16609]

Pathway: AMP biosynthesis via salvage pathway (purine metabolism) in Lentilactobacillus parabuchneri.
